Pathway: Sulfur metabolism - Gordonia amarae
KEGG pathway gam00920
Organism: Gordonia amarae (Prokaryotes > Bacteria > Actinomycetota > Gordonia)
Projected from a reference pathway through KEGG orthologs, so not all of it need apply to this organism.
Only part of this genome's gene assignments is listed here.
Class: Metabolism > Energy metabolism

Assimilatory sulfate reduction, sulfate => H2S (module M00176, partly present)
1. Sulfate <=> Adenylyl sulfate. ATP + Sulfate <=> Diphosphate + Adenylyl sulfate (R00529, EC 2.7.7.4). Catalysed by bifunctional enzyme CysN/CysC: cysC (GII34_06850), cysC (GII34_21105), cysC (GII34_22155); sulfate adenylyltransferase subunit 1: GII34_15155; sulfate adenylyltransferase subunit 2: cysD (GII34_06845), cysD (GII34_15150), cysD (GII34_21100), cysD (GII34_22150).
2. Adenylyl sulfate => 3'-Phosphoadenylyl sulfate. ATP + Adenylyl sulfate <=> ADP + 3'-Phosphoadenylyl sulfate (R00509, EC 2.7.1.25). Catalysed by adenylylsulfate kinase: cysC (GII34_18730); bifunctional enzyme CysN/CysC: cysC.
3. 3'-Phosphoadenylyl sulfate => Sulfite. Thioredoxin + 3'-Phosphoadenylyl sulfate <=> Thioredoxin disulfide + Sulfite + Adenosine 3',5'-bisphosphate (R02021, EC 1.8.4.8). Catalysed by phosphoadenosine phosphosulfate reductase: GII34_15145.
4. Sulfite <=> Hydrogen sulfide. Hydrogen sulfide + 3 NADP+ + 3 H2O <=> Sulfite + 3 NADPH + 3 H+ (R00858, EC 1.8.1.2). Catalysed by sulfite reductase (NADPH) flavoprotein alpha-component: GII34_08560, GII34_18375.

Further reactions
* O-Acetyl-L-serine + Hydrogen sulfide => L-Cysteine. O-Acetyl-L-serine + Hydrogen sulfide <=> L-Cysteine + Acetate (R00897, EC 2.5.1.47). Catalysed by cysteine synthase: GII34_04050.
* Thiosulfate => Tetrathionate. 2 Thiosulfate + Decylubiquinone <=> Tetrathionate + Decylubiquinol (R07177, EC 1.8.5.2). Catalysed by thiosulfate dehydrogenase (quinone) large subunit: GII34_15695.
* 3'-Phosphoadenylyl sulfate => Adenylyl sulfate. 3'-Phosphoadenylyl sulfate + H2O <=> Adenylyl sulfate + Orthophosphate (R00508, EC 3.1.3.7). Catalysed by 3'(2'), 5'-bisphosphate nucleotidase: GII34_06115, GII34_18725; bifunctional oligoribonuclease and PAP phosphatase NrnA: GII34_10000.
* O-Succinyl-L-homoserine + Hydrogen sulfide => Succinate + L-Homocysteine. O-Succinyl-L-homoserine + Hydrogen sulfide <=> L-Homocysteine + Succinate (R01288, EC 2.5.1.48, 2.5.1.-). Catalysed by cystathionine gamma-synthase: GII34_07030; O-succinylhomoserine sulfhydrylase: GII34_19135.
* Thiosulfate => Sulfite. Thiosulfate + Cyanide ion <=> Sulfite + Thiocyanate (R01931, EC 2.8.1.1). Catalysed by thiosulfate/3-mercaptopyruvate sulfurtransferase: GII34_05435, GII34_08120, GII34_21080.
* L-Homoserine => O-Succinyl-L-homoserine. Succinyl-CoA + L-Homoserine <=> CoA + O-Succinyl-L-homoserine (R01777, EC 2.3.1.46). Catalysed by homoserine O-acetyltransferase/O-succinyltransferase: GII34_07815, GII34_07820.
* Alkanesulfonate => Sulfite. Alkanesulfonate + Reduced FMN + Oxygen <=> Aldehyde + FMN + Sulfite + H2O (R07210, EC 1.14.14.5). Catalysed by FMN reductase: GII34_11690; alkanesulfonate monooxygenase: GII34_05465, GII34_06930, GII34_16670.
* Dimethyl sulfone => Methanesulfonic acid. Dimethyl sulfone + 2 Reduced FMN + 2 Oxygen <=> Methanesulfonic acid + Formaldehyde + 2 FMN + 2 H2O (R10203, EC 1.14.14.35). Catalysed by dimethylsulfone monooxygenase: sfnG (GII34_02815).
* Methanesulfonic acid => Sulfite. Methanesulfonic acid + Reduced FMN + Oxygen <=> FMN + Sulfite + H2O + Formaldehyde (R10206, EC 1.14.14.34, 1.14.14.5). Catalysed by FMN reductase: GII34_11690; alkanesulfonate monooxygenase: GII34_05465, GII34_06930, GII34_16670.

Other genes on the map
* cysA (GII34_15170): sulfate ABC transporter ATP-binding protein [K02045; EC 7.3.2.3]
* cysT (GII34_15180): sulfate/thiosulfate transport system permease protein [K02046]
* cysW (GII34_15175): sulfate/thiosulfate transport system permease protein [K02047]
* GII34_08160: ATP-binding cassette domain-containing protein [K10831; EC 7.6.2.7]
* GII34_02775: aliphatic sulfonate ABC transporter substrate-binding protein [K15553]
* GII34_17555: PhnD/SsuA/transferrin family substrate-binding protein [K15553]
* GII34_02770: ATP-binding cassette domain-containing protein [K15555; EC 7.6.2.14]
* GII34_17565: ATP-binding cassette domain-containing protein [K15555; EC 7.6.2.14]
* GII34_20290: ATP-binding cassette domain-containing protein [K15555; EC 7.6.2.14]
